Purine nucleoside salvage in Novipirellula herctigrandis

Class: Purine metabolism. Proteins placed by automatic annotation (unreviewed entries).

Other members. Genes: punA_2 (CA13_36130, A0A5C5Z460), punA_1 (CA13_36120, A0A5C5Z5P7)
